Fatty acid biosynthesis in Mytilinidion resinicola

Class: Lipid metabolism. Proteins placed by automatic annotation (unreviewed entries).

Member: very-long-chain (3R)-3-hydroxyacyl-CoA dehydratase (EC 4.2.1.134). Genes: BDZ99DRAFT_490254 (A0A6A6YCY2)
  a very-long-chain (3R)-3-hydroxyacyl-CoA = a very-long-chain (2E)-enoyl-CoA + H2O [RHEA:45812]
Member: very-long-chain 3-oxoacyl-CoA reductase (EC 1.1.1.330). Genes: BDZ99DRAFT_574615 (A0A6A6YAZ8)
  a very-long-chain (3R)-3-hydroxyacyl-CoA + NADP(+) = a very-long-chain 3-oxoacyl-CoA + NADPH + H(+) [RHEA:48680]
